Cysteine and methionine metabolism in Candidatus Methanomethylophilus alvus / Methanoculleus sp. CAG:1088 (metagenomic species pangenome msp_1018)
Subsystem of Gut microbiome atlas model msp_1018, a genome-scale metabolic model of Candidatus Methanomethylophilus alvus / Methanoculleus sp. CAG:1088 (metagenomic species pangenome msp_1018). It holds 25 reactions.
The model file names no subsystems; reactions are grouped by the subsystem or pathway that their identifiers have in BiGG, VMH, KEGG or MetaCyc, so a group may be only a fragment of its pathway.

1. serine O-acetyltransferase (rxn00423), EC 2.3.1.30
   Acetyl-CoA + L-Serine → CoA + O-Acetyl-L-serine  (cytosol)

2. O3-Acetyl-L-serine acetate-lyase (adding hydrogen sulfide) (rxn00649), EC 2.5.1.47, 2.5.1.65, 4.2.99.8
   H2S + O-Acetyl-L-serine → Acetate + H+ + L-Cysteine  (cytosol)

3. O-Acetyl-L-homoserine succinate-lyase (adding cysteine) (rxn02302), EC 2.5.1.49, 4.2.99.9
   L-Cysteine + O-Acetyl-L-homoserine ⇌ Acetate + Cystathionine  (cytosol)

4. L-Cysteine L-homocysteine-lyase (deaminating) (rxn00566), EC 4.1.99.1, 4.4.1.1, 4.4.1.8
   H2O + L-Cysteine → NH3 + Pyruvate + H2S  (cytosol)

5. L-Cystine Lysteine-lyase (deaminating) (rxn01735), EC 4.4.1.1, 4.4.1.8
   H2O + L-Cystine ⇌ NH3 + Pyruvate + Thiocysteine  (cytosol)

6. O-Acetyl-L-homoserine acetate-lyase (adding methanethiol) (rxn00952), EC 2.5.1.49, 4.2.99.8, 4.2.99.10
   H2S + O-Acetyl-L-homoserine → Acetate + H+ + Homocysteine  (cytosol)

7. S-Adenosyl-L-homocysteine hydrolase (rxn00141), EC 3.3.1.1
   Adenosine + Homocysteine → H2O + S-Adenosyl-homocysteine  (cytosol)

8. S-Adenosyl-L-homocysteine homocysteinylribohydrolase (rxn00143), EC 3.2.2.9
   H2O + S-Adenosyl-homocysteine ⇌ Adenine + S-Ribosylhomocysteine  (cytosol)

9. 5'-Methylthioadenosine:orthophosphate (rxn01022), EC 2.4.2.28
   Phosphate + H+ + 5-Methylthioadenosine ⇌ Adenine + methylthioribose-1-phosphate  (cytosol)

10. 5-Methylthio-5-deoxy-D-ribose-1-phosphate ketol-isomerase (rxn03057), EC 5.3.1.23
   methylthioribose-1-phosphate ⇌ methylthioribulose-1-phosphate  (cytosol)

11. S-Methyl-5-thio-D-ribulose-1-phosphate hydro-lyase (rxn05104), EC 4.2.1.109
   methylthioribulose-1-phosphate → H2O + 2,3-diketo5-methylthio-1-phosphopentane  (cytosol)

12. 2,3-diketo-5-methylthiopentyl-1-phosphate enolase (rxn05105), EC 3.1.3.77
   2,3-diketo5-methylthio-1-phosphopentane ⇌ H+ + 2-Hydroxy-3-keto-5-methylthiopentenyl-1-phosphate  (cytosol)

13. 5-Methyltetrahydrofolate:L-homocysteine S-methyltransferase (rxn00693), EC 2.1.1.13, 2.1.1.14
   5-Methyltetrahydrofolate + Homocysteine → L-Methionine + Tetrahydrofolate  (cytosol)

14. ATP:L-methione S-adenosyltransferase (rxn00126), EC 2.5.1.6
   H2O + ATP + L-Methionine ⇌ Phosphate + PPi + S-Adenosyl-L-methionine  (cytosol)

15. S-Adenosyl-L-methionine carboxy-lyase (rxn00127), EC 4.1.1.50
   S-Adenosyl-L-methionine + H+ → CO2 + S-Adenosylmethioninamine  (cytosol)

16. S-Adenosyl-L-methionine:DNA (cytosine-5-)-methyltransferase (rxn06799), EC 2.1.1.37
   S-Adenosyl-L-methionine + DNA cytosine → S-Adenosyl-homocysteine + H+ + DNA 5-methylcytosine  (cytosol)

17. L-Methionine methanethiol-lyase (deaminating) (rxn00456), EC 4.4.1.11
   H2O + L-Methionine ⇌ NH3 + 2-Oxobutyrate + MTTL  (cytosol)

18. O-Succinyl-L-homoserine succinate-lyase (adding cysteine) (rxn05957), EC 2.5.1.48, 4.2.99.9, 2.5.1.-
   H2S + O-Succinyl-L-homoserine → Succinate + H+ + Homocysteine  (cytosol)

19. L-Cysteine:2-oxoglutarate aminotransferase (rxn00647), EC 2.6.1.3, 2.6.1.1
   2-Oxoglutarate + L-Cysteine ⇌ L-Glutamate + Mercaptopyruvate  (cytosol)

20. L-Cysteate:2-oxoglutarate aminotransferase (rxn01757), EC 2.6.1.1
   2-Oxoglutarate + L-Cysteate ⇌ L-Glutamate + 3-Sulfopyruvate  (cytosol)

21. 3-Sulfino-L-alanine:2-oxoglutarate aminotransferase (rxn01906), EC 2.6.1.1
   L-Glutamate + 3-Sulfinopyruvate → 2-Oxoglutarate + 3-Sulfinoalanine  (cytosol)

22. Acetyl-CoA:L-homoserine O-acetyltransferase (rxn01303), EC 2.3.1.31
   Acetyl-CoA + L-Homoserine → CoA + O-Acetyl-L-homoserine  (cytosol)

23. O-Acetyl-L-homoserine acetate-lyase (adding methanethiol) (rxn06078), EC 2.5.1.49
   H2S2O3 + O-Acetyl-L-homoserine + trdrd → Acetate + Sulfite + Homocysteine + trdox  (cytosol)

24. Succinyl-CoA:L-homoserine O-succinyltransferase (rxn01304), EC 2.3.1.46
   Succinyl-CoA + L-Homoserine → CoA + O-Succinyl-L-homoserine  (cytosol)

25. O-Succinyl-L-homoserine succinate-lyase (adding cysteine) (rxn00740), EC 2.5.1.48, 4.2.99.9
   H2O + O-Succinyl-L-homoserine → NH3 + Succinate + H+ + 2-Oxobutyrate  (cytosol)